# Adherens junction - Pygoscelis adeliae (Adelie penguin)
KEGG pathway padl04520
Organism: Pygoscelis adeliae (Adelie penguin) (Eukaryotes > Animals > Birds > other Neoaves)
The steps and any description are KEGG's general ones. This genome's genes are matched to them by orthology.
Class: Cellular Processes > Cellular community - eukaryotes

Cell-cell adherens junctions (AJs), the most common type of intercellular adhesions, are important for maintaining tissue architecture and cell polarity and can limit cell movement and proliferation. At AJs, E-cadherin serves as an essential cell adhesion molecules (CAMs). The cytoplasmic tail binds beta-catenin, which in turn binds alpha-catenin. Alpha-catenin is associated with F-actin bundles directly and indirectly. The integrity of the cadherin-catenin complex is negatively regulated by phosphorylation of beta-catenin by receptor tyrosine kinases (RTKs) and cytoplasmic tyrosine kinases (Fer, Fyn, Yes, and Src), which leads to dissociation of the cadherin-catenin complex. Integrity of this complex is positively regulated by beta -catenin phosphorylation by casein kinase II, and dephosphorylation by protein tyrosine phosphatases. Changes in the phosphorylation state of beta-catenin affect cell-cell adhesion, cell migration and the level of signaling beta-catenin. Wnt signaling acts as a positive regulator of beta-catenin by inhibiting beta-catenin degradation, which stabilizes beta-catenin, and causes its accumulation. Cadherin may acts as a negative regulator of signaling beta-catenin as it binds beta-catenin at the cell surface and thereby sequesters it from the nucleus. Nectins also function as CAMs at AJs, but are more highly concentrated at AJs than E-cadherin. Nectins transduce signals through Cdc42 and Rac, which reorganize the actin cytoskeleton, regulate the formation of AJs, and strengthen cell-cell adhesion.

Interactions and regulation (reference wiring, genes placed by orthology):
- Key: -> activation, -| inhibition, => induced expression, =| repressed expression, --- binding, -+- dissociation, ..> indirect effect, -/- lost interaction, ... state change.
- NECTIN1/NECTIN3 --- NECTIN1/NECTIN3
- NECTIN1/NECTIN3 -> PARD3
- NECTIN1/NECTIN3 ..> SRC
- SRC -> FARP2 (phosphorylation)
- SRC ..> RAC1/RAC2/RAC3
- FARP2 -> CDC42
- CDC42 -> WASL; IQGAP1
- CDC42 ..> RAC1/RAC2/RAC3
- WASL -> ACTB
- ACTB --- ACTN1; VCL; TJP1; CTNNA3/CTNNA1/CTNNA2
- ACTN1 --- LMO7; SSX2IP
- LMO7 --- AFDN
- AFDN --- NECTIN1/NECTIN3
- AFDN -> ACTB
- SSX2IP --- AFDN
- CTNNA3/CTNNA1/CTNNA2 --- ACTN1; VCL; CTNNB1
- VCL --- SORBS1
- SORBS1 --- AFDN
- IQGAP1 -> ACTB
- RAC1/RAC2/RAC3 -> IQGAP1; the complex of WASF2 group (WASF2, WASF1, WASF3, 103916354 [WASF3]) + BAIAP2
- the complex of WASF2 group + BAIAP2 -> ACTB
- CTNND1 -> RAC1 group (RAC1, CDC42, RAC2, RAC3)
- RAC1 group -| IQGAP1
- ACP1 -> CTNNB1 (dephosphorylation)
- 103924545 [PTPRM] -> CTNNB1; CTNND1 (dephosphorylation)
- CSNK2A2/103922230 [CSNK2A] -> CTNNB1 (phosphorylation)
- RHOA -> ACTB
- PTPRB -> CTNNB1 (dephosphorylation)
- PTPRF -> CTNNB1 (dephosphorylation)
- PTPN1 -> CTNNB1 (dephosphorylation)
- PTPN6 -> CTNND1 (dephosphorylation)
- PTPRJ -> CTNND1 (dephosphorylation)
- CTNND1 -| RHOA
- TCF7/TCF7L2/LEF1 --- CTNNB1
- IGF1R -| CTNNB1 (phosphorylation)
- CTNNB1 -> CTNNB1
- IQGAP1 -| CTNNB1
- SRC -| CTNNB1 (phosphorylation)
- YES1 -| CTNND1 (phosphorylation)
- YES1 -> FYN; FER (phosphorylation)
- FER -| CTNNB1; CTNND1 (phosphorylation)
- FYN -| CTNNB1; CTNND1 (phosphorylation)
- CTNNA3/CTNNA1/CTNNA2 -+- CTNNB1; ACTB
- CTNNA3/CTNNA1/CTNNA2 --- TJP1; AFDN
- ACTB --- AFDN
- CDH5 --- CDH5
- CDH5 --- CTNNB1
- CTNNB1 --- CCM2
- CCM2 --- PDCD10; SMURF1/SMURF2
- SMURF1/SMURF2 -| RHOA (ubiquitination)
- RHOA -> ROCK1/ROCK2
- ROCK1/ROCK2 -> MYL2 group (MYL2, MYL9, MYL10, 103917825 [MYL12], 103917836 [MYL12]) (phosphorylation)
- MET -| CTNND1; CTNNB1 (phosphorylation)
- EGFR -| CTNND1; CTNNB1 (phosphorylation)
- EGFR ..> MAPK1
- MAPK1 ..> SNAI2
- FGFR1 ..> SNAI1
- TGFBR2/TGFBR1/103919595 [TGFBR2] ..> SNAI1; the complex of SMAD4 + SMAD3
- 103919600 [HEG] --- KRIT1
- KRIT1 --- CCM2; RAP1A/RAP1B
- RAP1A/RAP1B --- RADIL
- ARHGAP29 -| RHOA
- MAP3K7 -> NLK (phosphorylation)

Genes:
- FGFR1 (103912362): fibroblast growth factor receptor 1 [K04362; EC 2.7.10.1]
- SRC (103912412): proto-oncogene tyrosine-protein kinase Src [K05704; EC 2.7.10.2]
- NLK (103912520): serine/threonine-protein kinase NLK [K04468; EC 2.7.11.24]
- CSNK2A2 (103912576): casein kinase II subunit alpha' [K03097; EC 2.7.11.1]
- WASF2 (103912774): wiskott-Aldrich syndrome protein family member 2 [K05748]
- MYL10 (103912916): myosin regulatory light chain 10 [K12756]
- LMO7 (103913098): LIM domain only protein 7 isoform X1 [K06084]
- RAC1 (103913498): ras-related C3 botulinum toxin substrate 1 [K04392]
- ACTB (103913542): actin, cytoplasmic 1 [K05692]
- RADIL (103913577): ras-associating and dilute domain-containing protein [K26418]
- MAP3K7 (103913621): mitogen-activated protein kinase kinase kinase 7 isoform X1 [K04427; EC 2.7.11.25]
- CDH5 (103913716): cadherin-5 [K06533]
- SMURF1 (103914169): E3 ubiquitin-protein ligase SMURF1 [K04678; EC 2.3.2.26]
- CTNND1 (103914417): LOW QUALITY PROTEIN: catenin delta-1 [K05690]
- CTNNB1 (103914490): catenin beta-1 [K02105]
- MYL2 (103914543): myosin regulatory light chain 2, ventricular/cardiac muscle isoform isoform X1 [K10351]
- SMAD3 (103914749): mothers against decapentaplegic homolog 3 [K23605]
- IGF1R (103914830): insulin-like growth factor 1 receptor [K05087; EC 2.7.10.1]
- TJP1 (103914850): tight junction protein ZO-1 isoform X1 [K05701]
- EGFR (103914859): epidermal growth factor receptor [K04361; EC 2.7.10.1]
- IQGAP1 (103914866): ras GTPase-activating-like protein IQGAP1 [K16848]
- EP300 (103915110): histone acetyltransferase p300 [K04498; EC 2.3.1.48]
- SORBS1 (103915571): sorbin and SH3 domain-containing protein 1 isoform X1 [K06086]
- VCL (103915612): vinculin [K05700]
- TCF7 (103915850): transcription factor 7 [K02620]
- CCM2 (103916041): malcavernin [K26416]
- SMAD4 (103916117): mothers against decapentaplegic homolog 4 isoform X1 [K04501]
- FARP2 (103916226): LOW QUALITY PROTEIN: FERM, RhoGEF and pleckstrin domain-containing protein 2 [K06082]
- 103916354: WAS protein family, member 3 [K06083]
- SMURF2 (103916653): E3 ubiquitin-protein ligase SMURF2 [K04678; EC 2.3.2.26]
- NECTIN3 (103916862): nectin-3 [K06592]
- MET (103916977): hepatocyte growth factor receptor [K05099; EC 2.7.10.1]
- TGFBR2 (103917105): TGF-beta receptor type-2 [K04388; EC 2.7.11.30]
- TGFBR1 (103917369): TGF-beta receptor type-1 [K04674; EC 2.7.11.30]
- RAC3 (103917419): ras-related C3 botulinum toxin substrate 3 [K07861]
- BAIAP2 (103917437): brain-specific angiogenesis inhibitor 1-associated protein 2 [K05627]
- CREBBP (103917529): CREB-binding protein [K04498; EC 2.3.1.48]
- 103917825: myosin regulatory light chain 12 [K12757]
- 103917836: myosin regulatory light chain 12 [K12757]
- PARD3 (103918266): partitioning defective 3 homolog [K04237]
- ACTN1 (103918284): alpha-actinin-1 isoform X1 [K05699]
- CTNNA3 (103918493): catenin alpha-3 [K05691]
- TCF7L2 (103918670): transcription factor 7-like 2 [K04491]
- FYN (103918980): tyrosine-protein kinase Fyn isoform X1 [K05703; EC 2.7.10.2]
- WASF1 (103918994): wiskott-Aldrich syndrome protein family member 1 [K05753]
- PTPN1 (103919268): tyrosine-protein phosphatase non-receptor type 1 [K05696; EC 3.1.3.48]
- SNAI1 (103919350): zinc finger protein SNAI1 [K05707]
- LEF1 (103919538): LOW QUALITY PROTEIN: lymphoid enhancer-binding factor 1 [K04492]
- 103919595: TGF-beta receptor type-2-like [K04388; EC 2.7.11.30]
- 103919600: protein HEG [K24472]
- RAP1B (103919959): ras-related protein Rap-1b [K07836]
- PTPRB (103920034): receptor-type tyrosine-protein phosphatase beta [K05694; EC 3.1.3.48]
- WASF3 (103920100): wiskott-Aldrich syndrome protein family member 3 [K06083]
- PTPRJ (103920761): receptor-type tyrosine-protein phosphatase eta [K05698; EC 3.1.3.48]
- FER (103920857): tyrosine-protein kinase Fer [K08889; EC 2.7.10.2]
- PTPN6 (103920898): tyrosine-protein phosphatase non-receptor type 6 isoform X1 [K05697; EC 3.1.3.48]
- AFDN (103921260): afadin [K05702]
- ACP1 (103921346): low molecular weight phosphotyrosine protein phosphatase isoform X1 [K14394; EC 3.1.3.2, 3.1.3.48]
- MYL9 (103921386): myosin regulatory light polypeptide 9 [K12755]
- CTNNA1 (103921956): catenin alpha-1 [K05691]
- 103922230: casein kinase II subunit alpha [K03097; EC 2.7.11.1]
- NECTIN1 (103922304): nectin-1 [K06081]
- KRIT1 (103922387): krev interaction trapped protein 1 isoform X1 [K17705]
- MAPK1 (103922585): LOW QUALITY PROTEIN: mitogen-activated protein kinase 1 [K04371; EC 2.7.11.24]
- SNAI2 (103923140): LOW QUALITY PROTEIN: zinc finger protein SNAI2 [K05706]
- ROCK1 (103923171): rho-associated protein kinase 1 [K04514; EC 2.7.11.39]
- CTNNA2 (103923501): catenin alpha-2 isoform X1 [K05691]
- RAP1A (103923560): LOW QUALITY PROTEIN: ras-related protein Rap-1A [K04353]
- WASL (103923835): neural Wiskott-Aldrich syndrome protein [K23612]
- ROCK2 (103924034): LOW QUALITY PROTEIN: rho-associated protein kinase 2 [K17388; EC 2.7.11.39]
- PTPRF (103924074): receptor-type tyrosine-protein phosphatase F [K05695; EC 3.1.3.48]
- RAC2 (103924148): ras-related C3 botulinum toxin substrate 2 [K07860]
- 103924545: receptor-type tyrosine-protein phosphatase mu-like [K05693; EC 3.1.3.48]
- PDCD10 (103924948): programmed cell death protein 10 [K18269]
- ARHGAP29 (103925112): rho GTPase-activating protein 29 [K20644]
- SSX2IP (103925144): afadin- and alpha-actinin-binding protein [K06085]
- CDC42 (103925407): cell division control protein 42 homolog isoform X1 [K04393]
- YES1 (103925465): tyrosine-protein kinase Yes [K05705; EC 2.7.10.2]
- RHOA (103925495): transforming protein RhoA [K04513]
- INSR (103926439): insulin receptor [K04527; EC 2.7.10.1]

Related pathways:
- MAPK signaling pathway; Cytokine-cytokine receptor interaction; Wnt signaling pathway; TGF-beta signaling pathway; Tight junction; Regulation of actin cytoskeleton
